A KEGG organism pathway
Organism: Mariluticola halotolerans (Prokaryotes > Bacteria > Alphaproteobacteria > Mariluticola)
Derived from the reference map by orthology, which does not show that the pathway is active here.

[Reaction sequence 1]
Step 1: Nitrate <=> Nitrite. Nitrite + Acceptor + H2O <=> Nitrate + Reduced acceptor (R00798, EC 1.7.99.-). Catalysed by assimilatory nitrate reductase catalytic subunit: L1P08_15595.
Step 2: Nitrite => Ammonia. Ammonia + 3 NAD+ + 2 H2O <=> Nitrite + 3 NADH + 3 H+ (R00787, EC 1.7.1.4). Catalysed by nitrite reductase [NAD(P)H] small subunit: nirD (L1P08_15590); nitrite reductase [NAD(P)H] large subunit: nirB (L1P08_15585). Alternatively: Ammonia + 3 NADP+ + 2 H2O <=> Nitrite + 3 NADPH + 3 H+ (R00789, EC 1.7.1.4). Catalysed by nitrite reductase [NAD(P)H] small subunit: nirD; nitrite reductase [NAD(P)H] large subunit: nirB.

[Further reactions]
Nitrite => Nitric oxide. Nitric oxide + H2O + Ferricytochrome c <=> Nitrite + Ferrocytochrome c + H+ (R00783, EC 1.7.2.1). Catalysed by nitrite reductase (NO-forming): nirK (L1P08_01355).
Nitrite => Nitric oxide. Nitric oxide + H2O + Oxidized azurin <=> Nitrite + Reduced azurin + H+ (R00785, EC 1.7.2.1). Catalysed by nitrite reductase (NO-forming): nirK.
Ammonia => L-Glutamine. ATP + L-Glutamate + Ammonia <=> ADP + Orthophosphate + L-Glutamine (R00253, EC 6.3.1.2). Catalysed by glutamine synthetase: glnA (L1P08_02690), L1P08_06780, L1P08_06785.
L-Glutamate <=> Ammonia. L-Glutamate + NAD+ + H2O <=> 2-Oxoglutarate + Ammonia + NADH + H+ (R00243, EC 1.4.1.2). Catalysed by glutamate dehydrogenase: L1P08_11695.
L-Glutamate <=> Ammonia. L-Glutamate + NADP+ + H2O <=> 2-Oxoglutarate + Ammonia + NADPH + H+ (R00248, EC 1.4.1.13, 1.4.1.4). Catalysed by glutamate dehydrogenase (NADP+): gdhA (L1P08_15225); glutamate synthase (NADPH) large chain: gltB (L1P08_13385); glutamate synthase (NADPH) small chain: L1P08_13380.
L-Glutamine => L-Glutamate. 2 L-Glutamate + NADP+ <=> L-Glutamine + 2-Oxoglutarate + NADPH + H+ (R00114, EC 1.4.1.13). Catalysed by glutamate synthase (NADPH) large chain: gltB; glutamate synthase (NADPH) small chain: L1P08_13380.
CO2 => HCO3-. HCO3- + H+ <=> CO2 + H2O (R10092, EC 4.2.1.1). Catalysed by carbonic anhydrase: L1P08_02515, L1P08_11775.

[Other genes on the map]
L1P08_15570: ABC transporter substrate-binding protein [K15576]
L1P08_15575: ABC transporter permease [K15577]
L1P08_15580: ABC transporter ATP-binding protein [K15578; EC 7.3.2.4]

Name of this pathway: Nitrogen metabolism - Mariluticola halotolerans
KEGG pathway mhar00910
Class: Metabolism > Energy metabolism

[Modules complete in this genome]
Assimilatory nitrate reduction, nitrate => ammonia (M00531)
